Organism: Zea mays Il14H
Source: MaizeGDB_E2P2_Il14H E2P2 pathway table (computationally predicted pathway/genome database)
The source copy stores no step order; order and directions below are inferred from shared metabolites.

Steps:
1. L-tryptophan + 2-oxoglutarate <=> (indol-3-yl)pyruvate + L-glutamate (EC 2.6.1.27)
   enzyme: tryptophan transaminase, encoded by Zm00028ab124900, Zm00028ab124910, Zm00028ab125510, Zm00028ab140460, Zm00028ab152450, Zm00028ab289510, Zm00028ab291040, Zm00028ab345360, Zm00028ab345670
2. (indol-3-yl)pyruvate + NADPH + dioxygen + H+ => (indol-3-yl)acetate + CO2 + NADP+ + H2O (EC 1.14.13.168)
   enzyme: indole-3-pyruvate monooxygenase, encoded by Zm00028ab004760, Zm00028ab030920, Zm00028ab031610, Zm00028ab031620, Zm00028ab089710, Zm00028ab098610, Zm00028ab100040, Zm00028ab100050, Zm00028ab100060, Zm00028ab121880, Zm00028ab138520, Zm00028ab163110, Zm00028ab173640, Zm00028ab173650, Zm00028ab173660, Zm00028ab271260, Zm00028ab313750, Zm00028ab341480, Zm00028ab371830, Zm00028ab406510, Zm00028ab420050, Zm00028ab431290
3. (E)-indol-3-ylacetaldoxime => (indole-3-yl)acetonitrile + H2O (EC 4.8.1.3)
   enzyme: indoleacetaldoxime dehydratase, encoded by Zm00028ab347900
4. (indole-3-yl)acetonitrile + 2 H2O => (indol-3-yl)acetate + ammonium (EC 3.5.5.1)
   enzyme: nitrilase, encoded by Zm00028ab190980, Zm00028ab255630, Zm00028ab420200
5. (indol-3-yl)acetamide + H2O => (indol-3-yl)acetate + ammonium (EC 3.5.1.4)
   enzyme: amidase, encoded by Zm00028ab055160, Zm00028ab111650, Zm00028ab222710, Zm00028ab262780

Genes (39): Zm00028ab124900, Zm00028ab124910, Zm00028ab125510, Zm00028ab140460, Zm00028ab152450, Zm00028ab289510, Zm00028ab291040, Zm00028ab345360, Zm00028ab345670, Zm00028ab004760, Zm00028ab030920, Zm00028ab031610, Zm00028ab031620, Zm00028ab089710, Zm00028ab098610, Zm00028ab100040, Zm00028ab100050, Zm00028ab100060, Zm00028ab121880, Zm00028ab138520, Zm00028ab163110, Zm00028ab173640, Zm00028ab173650, Zm00028ab173660, Zm00028ab271260, Zm00028ab313750, Zm00028ab341480, Zm00028ab371830, Zm00028ab406510, Zm00028ab420050, Zm00028ab431290, Zm00028ab347900, Zm00028ab190980, Zm00028ab255630, Zm00028ab420200, Zm00028ab055160, Zm00028ab111650, Zm00028ab222710, Zm00028ab262780

Pathway name: indole-3-acetate biosynthesis II

Identifier: PWY-581
Synonyms: auxin biosynthesis; indole-3-acetic acid biosynthesis; IAA de novo synthesis; IAA biosynthesis II
Pathway class: Auxin Biosynthesis
Linked pathways: (1S,2R)-1-C-(indol-3-yl)glycerol 3-phosphate -> L-tryptophan biosynthesis
Evidence in the reference record: experimental
References: PMID 18394997, 18394996, 11209081, 11069706, 8234297

Summary (from the reference record of this pathway):
The phytohormone family of auxins regulates many plant biological processes including cell division, elongation, differentiation, root initiation, tropic responses, flowering, fruit ripening, and senescence [PMID 15749753]. Indole-3-acetic acid (IAA) is the most abundant natural plant auxin. Several tryptophan-dependent pathways have been proposed for the biosynthesis of IAA in plants over the years. While it is now believed that the main pathway consists of only two steps (see indole-3-acetate biosynthesis I), this diagram describes the various other proposals and observations. In addition, acumulation of IAA in Arabidopsis mutants which have tryptophan synthesis blocked at different steps suggests that IAA can be synthesized by a tryptophan independent route. Indole-3-glycerol phosphate is the branching point of the tryptophan independent route [PMID 8234297, 11069706]. IAA can be conjugated to a number of amino acids and other functional groups (see superpathway of indole-3-acetate conjugate biosynthesis). In some cases, these conjugates can be cleaved to release free IAA as well (see indole-3-acetate activation I and indole-3-acetate activation II). Some bacterial plant pathogens, such as Agrobacteria, which carry IAA biosynthesis enzymes on the Ti-plasmid, also produce IAA in a different pathway. One such pathway includes the connversion of tryptophan to indoleacetamide (IAM) and then to IAA through the activity of an IAM hydrolase (see indole-3-acetate biosynthesis III (bacteria) and indole-3-acetate biosynthesis IV (bacteria)). Although the full bacterial pathway is not present in plants, IAM and IAM hydrolase activity have been detected in Arabidopsis thaliana and a number of other plant species, including rice, wheat, and pea (see references in [PMID 17555521].
